MapMan bin: DNA damage response > homologous recombination repair (HR) > Smc5-Smc6 complex
Species: Salvia bowleyana
Database: MapMan bin assignment (PLAZA 5.0)
Identifier: 14.3.6
Parent bin: DNA damage response > homologous recombination repair (HR)
Child terms with annotated genes: DNA damage response > homologous recombination repair (HR) > Smc5-Smc6 complex > NSE2-SMC5-SMC6 subcomplex (3); DNA damage response > homologous recombination repair (HR) > Smc5-Smc6 complex > NSE1-NSE3-NSE4 subcomplex (6); DNA damage response > homologous recombination repair (HR) > Smc5-Smc6 complex > NSE5-NSE6 subcomplex (1)

DNA damage response > homologous recombination repair (HR) > Smc5-Smc6 complex > NSE2-SMC5-SMC6 subcomplex (3):
SalBow5G4122 SalBow5G2001 SalBow5G0870

DNA damage response > homologous recombination repair (HR) > Smc5-Smc6 complex > NSE1-NSE3-NSE4 subcomplex (6):
- SalBow6G2044
- SalBow6G7134
- SalBow2G3639
- SalBow4G2162
- SalBow5G3922
- SalBow2G1218

DNA damage response > homologous recombination repair (HR) > Smc5-Smc6 complex > NSE5-NSE6 subcomplex (1):
- SalBow4G3219
